Pathway: Biosynthesis of unsaturated fatty acids - Deinococcus gobiensis
KEGG pathway dgo01040
Organism: Deinococcus gobiensis (Prokaryotes > Bacteria > Deinococcota > Deinococcus)
Derived from the reference map by orthology, which does not show that the pathway is active here.
Class: Metabolism > Lipid metabolism

[Reactions]
Octadecanoyl-[acyl-carrier protein] => Oleoyl-[acyl-carrier protein]. Octadecanoyl-[acyl-carrier protein] + 2 Reduced ferredoxin + Oxygen + 2 H+ <=> Oleoyl-[acyl-carrier protein] + 2 Oxidized ferredoxin + 2 H2O (R03370, EC 1.14.19.2). Catalysed by acyl-[acyl-carrier protein] desaturase: staD (DGo_CA2715).
